Organism: Dermatophilus congolensis. Proteins placed by automatic annotation (unreviewed entries).

Sub-pathway: IMP from 5-formamido-1-(5-phospho-D-ribosyl)imidazole-4-carboxamide
Step 1 of 1: IMP cyclohydrolase (EC 3.5.4.10); phosphoribosylaminoimidazolecarboxamide formyltransferase (EC 2.1.2.3). Genes: purH (SAMEA4475696_00755, A0A239VBS2)
  IMP + H2O = 5-formamido-1-(5-phospho-D-ribosyl)imidazole-4-carboxamide [RHEA:18445]
  (6R)-10-formyltetrahydrofolate + 5-amino-1-(5-phospho-beta-D-ribosyl)imidazole-4-carboxamide = 5-formamido-1-(5-phospho-D-ribosyl)imidazole-4-carboxamide + (6S)-5,6,7,8-tetrahydrofolate [RHEA:22192]

Sub-pathway: N(1)-(5-phospho-D-ribosyl)glycinamide from 5-phospho-alpha-D-ribose 1-diphosphate
Step 1 of 2: amidophosphoribosyltransferase (EC 2.4.2.14). Genes: purF (SAMEA4475696_02363, A0A239VV60)
  5-phospho-beta-D-ribosylamine + L-glutamate + diphosphate = 5-phospho-alpha-D-ribose 1-diphosphate + L-glutamine + H2O [RHEA:14905]
Step 2 of 2: phosphoribosylamine--glycine ligase (EC 6.3.4.13). Genes: purD (SAMEA4475696_02368, A0A239VWF9)
  5-phospho-beta-D-ribosylamine + glycine + ATP = N(1)-(5-phospho-beta-D-ribosyl)glycinamide + ADP + phosphate + H(+) [RHEA:17453]

Sub-pathway: N(2)-formyl-N(1)-(5-phospho-D-ribosyl)glycinamide from N(1)-(5-phospho-D-ribosyl)glycinamide (10-formyl THF route)
Step 1 of 1: phosphoribosylglycinamide formyltransferase 1 (EC 2.1.2.2). Genes: purN (SAMEA4475696_00754, A0A239VBT5)
  N(1)-(5-phospho-beta-D-ribosyl)glycinamide + (6R)-10-formyltetrahydrofolate = N(2)-formyl-N(1)-(5-phospho-beta-D-ribosyl)glycinamide + (6S)-5,6,7,8-tetrahydrofolate + H(+) [RHEA:15053]

Sub-pathway: 5-amino-1-(5-phospho-D-ribosyl)imidazole from N(2)-formyl-N(1)-(5-phospho-D-ribosyl)glycinamide
Step 1 of 2: phosphoribosylformylglycinamidine synthase (EC 6.3.5.3). Genes: purL (SAMEA4475696_00492, A0A239V949)
  N(2)-formyl-N(1)-(5-phospho-beta-D-ribosyl)glycinamide + L-glutamine + ATP + H2O = 2-formamido-N(1)-(5-O-phospho-beta-D-ribosyl)acetamidine + L-glutamate + ADP + phosphate + H(+) [RHEA:17129]
Step 2 of 2: phosphoribosylformylglycinamidine cyclo-ligase (EC 6.3.3.1). Genes: purM (SAMEA4475696_02362, A0A239VUT1)
  2-formamido-N(1)-(5-O-phospho-beta-D-ribosyl)acetamidine + ATP = 5-amino-1-(5-phospho-beta-D-ribosyl)imidazole + ADP + phosphate + H(+) [RHEA:23032]

Sub-pathway: 5-amino-1-(5-phospho-D-ribosyl)imidazole-4-carboxylate from 5-amino-1-(5-phospho-D-ribosyl)imidazole (N5-CAIR route)
Step 1 of 2: 5-(carboxyamino)imidazole ribonucleotide synthase (EC 6.3.4.18). Genes: purK (SAMEA4475696_00784, A0A239VBW4)
  5-amino-1-(5-phospho-beta-D-ribosyl)imidazole + hydrogencarbonate + ATP = 5-carboxyamino-1-(5-phospho-D-ribosyl)imidazole + ADP + phosphate + 2 H(+) [RHEA:19317]
Step 2 of 2: 5-(carboxyamino)imidazole ribonucleotide mutase (EC 5.4.99.18). Genes: purE (SAMEA4475696_00785, A0A239VDX6)
  5-carboxyamino-1-(5-phospho-D-ribosyl)imidazole + H(+) = 5-amino-1-(5-phospho-D-ribosyl)imidazole-4-carboxylate [RHEA:13193]

Sub-pathway: 5-amino-1-(5-phospho-D-ribosyl)imidazole-4-carboxamide from 5-amino-1-(5-phospho-D-ribosyl)imidazole-4-carboxylate
Step 1 of 2: phosphoribosylaminoimidazolesuccinocarboxamide synthase (EC 6.3.2.6). Genes: purC (SAMEA4475696_02367, A0A239VUV8)
  5-amino-1-(5-phospho-D-ribosyl)imidazole-4-carboxylate + L-aspartate + ATP = (2S)-2-[5-amino-1-(5-phospho-beta-D-ribosyl)imidazole-4-carboxamido]succinate + ADP + phosphate + 2 H(+) [RHEA:22628]

Pathway: IMP biosynthesis via de novo pathway (purine metabolism) in Dermatophilus congolensis.
